MapMan bin: Cellular respiration > oxidative phosphorylation > NADH dehydrogenase complex > non-core modules > alpha subcomplex > component NDUFA1
Species: Chenopodium quinoa
Database: MapMan bin assignment (PLAZA 5.0)
Identifier: 2.4.1.4.1.1
Parent bin: Cellular respiration > oxidative phosphorylation > NADH dehydrogenase complex > non-core modules > alpha subcomplex

Genes assigned to this bin (1):
- AUR62006451
